EMBL GEMs Bradyrhizobium erythrophlei GAS138: genome-scale metabolic model of Bradyrhizobium erythrophlei GAS138
Built automatically with CarveMe from the RefSeq genome (Machado et al. 2018, PMID 30192979).

The model has 1947 reactions, 1378 metabolites and 1125 genes. Metabolites by compartment: cytosol 953, periplasm 231, extracellular space 194.
The model file names no subsystems; reactions are grouped by the subsystem or pathway that their identifiers have in BiGG, VMH, KEGG or MetaCyc, so a group may be only a fragment of its pathway.

Subsystems (reactions, genes):
- Exchange and demand reactions: 196, 0
- Transport, Inner Membrane: 158, 108
- Cofactor and Prosthetic Group Biosynthesis: 143, 125
- Cell Envelope Biosynthesis: 130, 65
- Glycerophospholipid metabolism: 123, 18
- Alternate Carbon Metabolism: 110, 130
- Transport, Outer Membrane Porin: 97, 3
- Nucleotide Salvage Pathway: 86, 68
- Transport: 75, 74
- Membrane Lipid Metabolism: 54, 43
- Inorganic Ion Transport and Metabolism: 40, 38
- Arginine and proline metabolism: 36, 34
- Transport, extracellular: 34, 22
- Lipopolysaccharide Biosynthesis / Recycling: 31, 21
- Murein Recycling: 30, 21
- Transport, Outer Membrane: 25, 6
- Reactions with no subsystem: 23, 17
- Aromatic Compounds Degradation, B Ketoadipate pathway: 22, 19
- Oxidative Phosphorylation: 22, 36
- Purine and Pyrimidine Biosynthesis: 21, 22
- Tyrosine, Tryptophan, and Phenylalanine Metabolism: 21, 25
- Glycolysis / Gluconeogenesis: 20, 25
- Valine, leucine, and isoleucine metabolism: 19, 23
- Lysine metabolism: 16, 8
- Histidine metabolism: 16, 19
- Methionine Metabolism: 15, 22
- Pyruvate metabolism: 14, 23
- Amino acids and related molecules: 14, 12
- PHAs Metabolism: 14, 2
- Threonine and Lysine Metabolism: 13, 25
- Citric Acid Cycle: 12, 18
- Folate Metabolism: 12, 9
- Pentose phosphate pathway: 12, 11
- Aromatic Compound degradation: 11, 12
- Cysteine Metabolism: 11, 24
- Glycine and Serine Metabolism: 11, 19
- Nitrogen metabolism: 11, 10
- Membrane Metabolism: 11, 1
- Murein Biosynthesis: 11, 9
- Carbohydrates and related molecules: 10, 7
- 4 hydroxyphenylacetate catabolism: 8, 9
- Phosphate and sulfur: 8, 2
- Anaplerotic Reactions: 8, 9
- Amino Acid Metabolism: 7, 5
- Tyrosine metabolism: 6, 7
- Putative Transporters: 6, 2
- Fatty acid activation: 6, 4
- Aromatic Compounds Degradation, Toluene Pathway: 5, 4
- Lipids: 5, 4
- Alanine and Aspartate Metabolism: 5, 8
- Methylglyoxal Metabolism: 5, 12
- Valine, leucine and isoleucine degradation: 5, 4
- Central Metabolism: 5, 11
- Glutamate metabolism: 5, 10
- Vitamins and Cofactor Biosynthesis: 4, 4
- Energy Metabolism: 4, 3
- Fatty Acid Metabolism: 4, 2
- Glycine, serine, alanine, and threonine metabolism: 4, 6
- NAD Metabolism: 4, 2
- Fatty Acid Degradation: 3, 8
- Propanoate metabolism: 3, 5
- Nucleotides and nucleic acids: 3, 3
- Glycerolipid metabolism: 3, 4
- Other Amino Acid Metabolism: 3, 6
- Purine metabolism: 3, 0
- Polyprenyl Metabolism: 3, 2
- Fructose and mannose metabolism: 3, 3
- Membrane bioenergetics: 3, 2
- Glyoxylate and dicarboxylate metabolism: 3, 6
- Pentose and glucuronate interconversions: 3, 2
- Aromatic Acid Breakdown: 2, 4
- Nucleotide Metabolism: 2, 2
- Nucleotides: 2, 3
- TCA cycle: 2, 4
- Redox Metabolism: 2, 2
- Sulfur metabolism: 2, 1
- Glycine, serine and threonine metabolism: 2, 2
- Alternate Carbon and Nitrogen source, Amines and Polyamines Metabolism: 2, 2
- Folate biosynthesis: 2, 1
- Pyrimidine catabolism: 2, 1
- Riboflavin metabolism: 2, 1
- Glyoxylate Metabolism: 2, 5
- Glutathione metabolism: 2, 4
- Pyrimidine metabolism: 2, 0
- Starch and sucrose metabolism: 2, 2
- Biomass and maintenance functions: 2, 3
- Gluconeogenesis: 2, 1
- Respiration: 2, 2
- Xylan Metabolism: 2, 2
- Ubiquinone and other terpenoid-quinone biosynthesis: 1, 0
- Benzoate degradation: 1, 3
- Aminosugars metabolism: 1, 0
- Vitamins & Cofactor Biosynthesis: 1, 1
- Transport of unknown mechanism: 1, 0
- Coenzymes and prosthetic groups: 1, 1
- IMP Biosynthesis: 1, 2
- Stickland Reaction: 1, 1
- Ubiquinone Biosynthesis: 1, 1
- Urea cycle/amino group metabolism: 1, 1
- UTP/CTP de novo Synthesis: 1, 1
- Phenylacetyl-CoA pathway: 1, 3
- Methane metabolism: 1, 9
- Wood Ljungadhl Pathway: 1, 1
- Photosynthesis: 1, 0
- Glycolysis: 1, 2
- One carbon pool by folate: 1, 1
- Calvin cycle/Pentose phosphate pathway: 1, 1
- Butanoate metabolism: 1, 2
- Terpenoid backbone biosynthesis: 1, 2
- Respiratory chain: 1, 1
- Inositol phosphate metabolism: 1, 1
- 1 2 Propanediol Catabolism: 1, 1
- Inositol Metabolism: 1, 1
- Nicotinate and nicotinamide metabolism: 1, 1
- Other: 1, 0
- Photorespiration/Glyoxylate Degredation: 1, 3
- Phenylalanine metabolism: 1, 5
- Vitamin B6 metabolism: 1, 1
- Pyridoxine Metabolism: 1, 1
- Secondary transporters: 1, 0
- Cofactor Metabolism: 1, 0
- Alanine, aspartate and glutamate metabolism: 1, 1
- Oxidoreduction of electron transfer metabolites: 1, 1
- SUCC transport: 1, 1
- SUC transport: 1, 0
- Lipopolysaccharide biosynthesis: 1, 1
- Cofactor and Prosthetic Group Metabolism: 1, 5
- ATP-driven transport: 1, 9
- Tryptophan metabolism: 1, 3
- UREA CYCLE: 1, 9
- Transport, ABC system: 1, 5

Biomass reaction Biomass reaction: 0.000215957 10-Formyltetrahydrofolate + 0.497466 L-Alanine + 0.000215957 S-Adenosyl-L-methionine + 0.286451 L-Arginine + 0.233442 L-Asparagine + 0.233442 L-Aspartate + 52.4155 ATP + 0.00504062 Calcium + 0.00504062 Chloride + 0.000557809 Coenzyme A + 9.68419e-05 Co2+ + 0.129292 CTP + 0.000686609 Cu2+ + 0.0886878 L-Cysteine + 0.0253397 DATP + 0.0261638 DCTP + 0.0261638 DGTP + 0.0253397 DTTP + 0.000215957 Flavin adenine dinucleotide oxidized + 0.00650293 Fe2+ + 0.00756142 Fe3+ + 0.254849 L-Glutamine + 0.254849 L-Glutamate + 0.59329 Glycine + 0.208303 GTP + 47.0666 H2O + 0.0917461 L-Histidine + 0.281354 L-Isoleucine + 0.189029 Potassium + 0.436303 L-Leucine + 0.332324 L-Lysine + 0.148832 L-Methionine + 0.00840103 Magnesium + 0.000215957 5,10-Methylenetetrahydrofolate + 0.000669178 Mn2+ + 9.68419e-05 Menaquinol 8 + 0.00177318 Nicotinamide adenine dinucleotide + 0.000432883 Nicotinamide adenine dinucleotide phosphate + 0.179414 L-Phenylalanine + 0.214074 L-Proline + 0.000215957 Pyridoxal 5'-phosphate + 0.000215957 Riboflavin + 0.208977 L-Serine + 0.004201 Sulfate + 0.000215957 5,6,7,8-Tetrahydrofolate + 0.000215957 Thiamine diphosphate + 0.245675 L-Threonine + 0.0550478 L-Tryptophan + 0.133541 L-Tyrosine + 0.0968419 Undecaprenyl-diphospho-N-acetylmuramoyl-(N-acetylglucosamine)-L-ala-D-glu-meso-2,6-diaminopimeloyl-D-ala-D-ala + 0.139553 UTP + 0.409798 L-Valine + 0.000330231 Zinc => 52.2462 ADP + 52.2462 H+ + 52.242 Phosphate + 0.749462 Diphosphate